Pathway: Homologous recombination - Carassius gibelio (silver crucian carp)
KEGG pathway cgib03440
Organism: Carassius gibelio (silver crucian carp) (Eukaryotes > Animals > Fishes > Cypriniformes)
Projected from a reference pathway through KEGG orthologs, so not all of it need apply to this organism.
Class: Genetic Information Processing > Replication and repair

Homologous recombination (HR) is essential for the accurate repair of DNA double-strand breaks (DSBs), potentially lethal lesions. HR takes place in the late S-G2 phase of the cell cycle and involves the generation of a single-stranded region of DNA, followed by strand invasion, formation of a Holliday junction, DNA synthesis using the intact strand as a template, branch migration and resolution. It is investigated that RecA/Rad51 family proteins play a central role. The breast cancer susceptibility protein Brca2 and the RecQ helicase BLM (Bloom syndrome mutated) are tumor suppressors that maintain genome integrity, at least in part, through HR.

## Interactions and regulation (reference wiring, genes placed by orthology)
Key: -> activation, -| inhibition, => induced expression, =| repressed expression, --- binding, -+- dissociation, ..> indirect effect, -/- lost interaction, ... state change.
127942197 [RAD50]/127986041 [RAD50] --- mre11a; rbbp8
127942197 [RAD50]/127986041 [RAD50] is linked to nbn (relation type not given)
rbbp8 --- mre11a
brip1 --- topbp1/127946193 [TOPBP1]
babam1 --- babam2/128031745 [BRE]; 127942365 [BRCC3]/127986499 [BRCC3]; 127942309 [FAM175A]/127986671 [FAM175A]
babam1 is linked to uimc1/127941421 [UIMC1] (relation type not given)
palb2 --- 127972863 [BRCA2]
127972863 [BRCA2] --- 127934068 [SHFM1] group (127934068 [SHFM1], 127934882 [SHFM1], 127945967 [SHFM1], 127979388 [SHFM1], 128027015 [SHFM1])
sycp3/127946679 [SYCP3] -| 127972863 [BRCA2]

## Genes
127934068: 26S proteasome complex subunit SEM1 [K10881]
blm (127934669): recQ-like DNA helicase BLM isoform X1 [K10901; EC 5.6.2.4]
127934873: replication protein A 14 kDa subunit-like [K10740]
127934882: 26S proteasome complex subunit SEM1 [K10881]
127938789: DNA repair protein RAD51 homolog A-like [K04482]
127941421: BRCA1-A complex subunit RAP80-like isoform X1 [K20775]
127941603: DNA polymerase delta subunit 3-like isoform X1 [K03504]
127942197: DNA repair protein RAD50-like isoform X1 [K10866; EC 3.6.-.-]
127942309: BRCA1-A complex subunit Abraxas 1-like [K20774]
127942365: lys-63-specific deubiquitinase BRCC36-like [K11864; EC 3.4.19.-]
127945967: 26S proteasome complex subunit SEM1 [K10881]
127946193: DNA topoisomerase 2-binding protein 1-A-like isoform X1 [K10728]
127946679: synaptonemal complex protein 3-like [K19528]
127948092: DNA polymerase delta catalytic subunit-like [K02327; EC 2.7.7.7]
pold4 (127949206): DNA polymerase delta subunit 4 [K03505]
palb2 (127949743): partner and localizer of BRCA2 [K10897]
127952882: DNA polymerase delta catalytic subunit-like isoform X1 [K02327; EC 2.7.7.7]
top3a (127953929): DNA topoisomerase 3-alpha [K03165; EC 5.6.2.1]
ssbp1 (127956619): single-stranded DNA-binding protein, mitochondrial [K03111]
rad51d (127957271): DNA repair protein RAD51 homolog 4 isoform X1 [K10871]
top3b (127958672): DNA topoisomerase 3-beta-1 [K03165; EC 5.6.2.1]
rad54l (127959779): DNA repair and recombination protein RAD54-like [K10875; EC 5.6.2.-]
pold2 (127963446): DNA polymerase delta subunit 2 [K02328]
bard1 (127965600): BRCA1-associated RING domain protein 1 [K10683]
rad51c (127966359): DNA repair protein RAD51 homolog 3 [K10870]
atm (127972527): serine-protein kinase ATM isoform X1 [K04728; EC 2.7.11.1]
mre11a (127972536): double-strand break repair protein MRE11 isoform X1 [K10865]
rpa1 (127972694): replication protein A 70 kDa DNA-binding subunit [K07466]
127972863: breast cancer type 2 susceptibility protein homolog [K08775]
brip1 (127972924): Fanconi anemia group J protein isoform X1 [K15362; EC 5.6.2.3]
rpa2 (127974906): replication protein A 32 kDa subunit isoform X1 [K10739]
nbn (127974958): nibrin [K10867]
babam2 (127975851): BRISC and BRCA1-A complex member 2 [K12173]
127978527: single-stranded DNA-binding protein, mitochondrial-like isoform X1 [K03111]
rpa3 (127978646): replication protein A 14 kDa subunit [K10740]
127979388: 26S proteasome complex subunit SEM1 [K10881]
xrcc3 (127983455): DNA repair protein XRCC3 [K10880]
rad51b (127983724): DNA repair protein RAD51 homolog 2 isoform X1 [K10869]
127984159: DNA repair protein RAD51 homolog A [K04482]
uimc1 (127985508): BRCA1-A complex subunit RAP80 isoform X1 [K20775]
127985933: DNA polymerase delta subunit 3-like [K03504]
127986041: DNA repair protein RAD50-like isoform X1 [K10866; EC 3.6.-.-]
127986499: lys-63-specific deubiquitinase BRCC36 [K11864; EC 3.4.19.-]
127986671: BRCA1-A complex subunit Abraxas 1 [K20774]
topbp1 (128013025): DNA topoisomerase 2-binding protein 1 [K10728]
rbbp8 (128013247): DNA endonuclease RBBP8 [K20773; EC 3.1.-.-]
xrcc2 (128013688): DNA repair protein XRCC2 isoform X1 [K10879]
rad52 (128014012): DNA repair protein RAD52 homolog isoform X1 [K10873]
sycp3 (128014484): synaptonemal complex protein 3 [K19528]
128017220: DNA polymerase delta subunit 4-like isoform X1 [K03505]
mus81 (128017234): crossover junction endonuclease MUS81 isoform X1 [K08991; EC 3.1.22.-]
babam1 (128022563): BRISC and BRCA1-A complex member 1 [K20776]
eme1 (128025204): crossover junction endonuclease EME1 [K10882; EC 3.1.22.-]
128027015: 26S proteasome complex subunit SEM1 [K10881]
128029183: replication protein A 70 kDa DNA-binding subunit [K07466]
128030628: DNA repair and recombination protein RAD54B-like [K10877; EC 5.6.2.-]
128031745: BRISC and BRCA1-A complex member 2-like [K12173]
